Starch and sucrose metabolism in Microvirga massiliensis JC119
Subsystem of AGORA2 Microvirga massiliensis JC119, a genome-scale metabolic model of Microvirga massiliensis JC119, version 2.01. It holds 11 reactions and 15 genes.
Reactions are grouped by the subsystem they have in other AGORA2 strains.

1. 1,4-beta-D-Glucan glucohydrolase (BGLA), EC 3.2.1.21
   cellobiose + H2O → 2 D-glucose  (cytoplasm)
   Genes: BN1233_RS24380 or BN1233_RS02905

2. beta-glucosidase (methyl-alpha-D-glucoside) (MADGBG), EC 3.2.1.21
   H2O + alpha-Methyl-D-glucoside ⇌ D-glucose + methanol  (cytoplasm)
   Genes: BN1233_RS02905 or BN1233_RS24380

3. beta-glucosidase (MBDGBG), EC 3.2.1.21
   H2O + beta-Methylglucoside ⇌ D-glucose + methanol  (cytoplasm)
   Genes: BN1233_RS24380 or BN1233_RS02905

4. glycogen synthase (ADPGlc) (GLCS1), EC 2.4.1.21
   ADP alpha-D-glucoside(2-) → ADP + Glycogen + H+  (cytoplasm)
   Genes: BN1233_RS30535 or BN1233_RS22855

5. glycogen phosphorylase (GLCP)
   Glycogen + phosphate → D-Glucose 1-phosphate  (cytoplasm)
   Genes: BN1233_RS23150 or BN1233_RS30540

6. Glucose-1-phosphate cytidylyltransferase (EC 2.7.7.33) (G1PCT)
   CTP + D-Glucose 1-phosphate + H+ ⇌ CDPglucose + Diphosphate  (cytoplasm)
   Genes: BN1233_RS29655

7. alpha,alpha-trehalose-phosphate synthase (UDP-forming) (TRE6PS), EC 2.4.1.15
   D-Glucose 6-phosphate + UDPglucose → H+ + alpha,alpha-Trehalose 6-phosphate + UDP  (cytoplasm)
   Genes: BN1233_RS30480

8. trehalose-phosphatase (TRE6PP), EC 3.1.3.12
   H2O + alpha,alpha-Trehalose 6-phosphate → phosphate + Trehalose  (cytoplasm)
   Genes: BN1233_RS14595

9. maltose trehalose isomerase (MTI), EC 5.4.99.16
   Trehalose ⇌ Maltose  (cytoplasm)
   Genes: BN1233_RS30505 or BN1233_RS36680 or BN1233_RS05950

10. Alpha-Glucosidase (MALT), EC 3.2.1.20
   H2O + Maltose → 2 D-glucose  (cytoplasm)
   Genes: BN1233_RS46345 or BN1233_RS14785

11. maltose O-acetyltransferase (MALTATr), EC 2.3.1.79
   Acetyl-CoA + Maltose ⇌ Acetyl-maltose + CoA  (cytoplasm)
   Genes: BN1233_RS30515

Genes: BN1233_RS24380, BN1233_RS02905, BN1233_RS29655, BN1233_RS23150, BN1233_RS30540, BN1233_RS30535, BN1233_RS22855, BN1233_RS46345, BN1233_RS14785, BN1233_RS30515, BN1233_RS30505, BN1233_RS36680, BN1233_RS05950, BN1233_RS14595, BN1233_RS30480